Base excision repair - Streptomyces chartreusis
KEGG pathway scha03410
Organism: Streptomyces chartreusis (Prokaryotes > Bacteria > Actinomycetota > Streptomyces)
Projected from a reference pathway through KEGG orthologs, so not all of it need apply to this organism.
Class: Genetic Information Processing > Replication and repair

Base excision repair (BER) is the predominant DNA damage repair pathway for the processing of small base lesions, derived from oxidation and alkylation damages. BER is normally defined as DNA repair initiated by lesion-specific DNA glycosylases and completed by either of the two sub-pathways: short-patch BER where only one nucleotide is replaced and long-patch BER where 2-13 nucleotides are replaced. Each sub-pathway of BER relies on the formation of protein complexes that assemble at the site of the DNA lesion and facilitate repair in a coordinated fashion. This process of complex formation appears to provide an increase in specificity and efficiency to the BER pathway, thereby facilitating the maintenance of genome integrity by preventing the accumulation of highly toxic repair intermediates.

Genes:
- nth (CP983_19390): endonuclease III [K10773; EC 3.2.2.-, 4.2.99.18]
- CP983_36625: uracil-DNA glycosylase [K03648; EC 3.2.2.27]
- CP983_38225: uracil-DNA glycosylase [K03648; EC 3.2.2.27]
- CP983_18795: A/G-specific adenine glycosylase [K03575; EC 3.2.2.31]
- CP983_33830: DNA-3-methyladenine glycosylase [K03652; EC 3.2.2.21]
- CP983_04805: Fpg/Nei family DNA glycosylase [K10563; EC 3.2.2.23, 4.2.99.18]
- CP983_12715: bifunctional DNA-formamidopyrimidine glycosylase/DNA-(apurinic or apyrimidinic site) lyase [K10563; EC 3.2.2.23, 4.2.99.18]
- CP983_11760: Fpg/Nei family DNA glycosylase [K05522; EC 3.2.2.-, 4.2.99.18]
- CP983_28430: Fpg/Nei family DNA glycosylase [K05522; EC 3.2.2.-, 4.2.99.18]
- CP983_08340: DNA-3-methyladenine glycosylase 2 family protein [K13529; EC 3.2.2.21]
- CP983_09305: helix-turn-helix domain-containing protein [K13529; EC 3.2.2.21]
- tag (CP983_15040): DNA-3-methyladenine glycosylase I [K01246; EC 3.2.2.20]
- CP983_37045: G/U mismatch-specific DNA glycosylase [K03649; EC 3.2.2.28]
- CP983_32475: uracil-DNA glycosylase [K21929; EC 3.2.2.27]
- xth (CP983_08650): exodeoxyribonuclease III [K01142; EC 3.1.11.2]
- xth (CP983_25225): exodeoxyribonuclease III [K01142; EC 3.1.11.2]
- CP983_31725: deoxyribonuclease IV [K01151; EC 3.1.21.2]
- polA (CP983_32390): DNA polymerase I [K02335; EC 2.7.7.7]
- ligA (CP983_10145): NAD-dependent DNA ligase LigA [K01972; EC 6.5.1.2]
- ligA (CP983_13215): NAD-dependent DNA ligase LigA [K01972; EC 6.5.1.2]
